Fatty acid degradation - Panthera leo (lion)
KEGG pathway plez00071
Organism: Panthera leo (lion) (Eukaryotes > Animals > Mammals > Carnivora)
The steps and any description are KEGG's general ones. This genome's genes are matched to them by orthology.
Class: Metabolism > Lipid metabolism

beta-Oxidation (module M00087, complete in this genome)
(1) Palmitoyl-CoA => trans-Hexadec-2-enoyl-CoA. Palmitoyl-CoA + FAD <=> trans-Hexadec-2-enoyl-CoA + FADH2 (R01279, EC 1.3.3.6, 1.3.8.7, 1.3.8.8, 1.3.8.9). Catalysed by acyl-CoA oxidase: ACOX1 (122207307), ACOX3 (122218662); acyl-CoA dehydrogenase: ACADM (122227609); long-chain-acyl-CoA dehydrogenase: ACADL (122226576); very long chain acyl-CoA dehydrogenase: ACADVL (122206053).
(2) trans-Hexadec-2-enoyl-CoA <=> (S)-3-Hydroxyhexadecanoyl-CoA. (S)-3-Hydroxyhexadecanoyl-CoA <=> trans-Hexadec-2-enoyl-CoA + H2O (R04738, EC 4.2.1.17). Catalysed by enoyl-CoA hydratase: ECHS1 (122202570); enoyl-CoA hydratase / 3-hydroxyacyl-CoA dehydrogenase / 3,2-trans-enoyl-CoA isomerase: EHHADH (122198473); enoyl-CoA hydratase / long-chain 3-hydroxyacyl-CoA dehydrogenase: HADHA (122216536).
(3) (S)-3-Hydroxyhexadecanoyl-CoA <=> 3-Oxopalmitoyl-CoA. (S)-3-Hydroxyhexadecanoyl-CoA + NAD+ <=> 3-Oxopalmitoyl-CoA + NADH + H+ (R04737, EC 1.1.1.211, 1.1.1.35). Catalysed by 3-hydroxyacyl-CoA dehydrogenase: HADH (122217972); enoyl-CoA hydratase / 3-hydroxyacyl-CoA dehydrogenase / 3,2-trans-enoyl-CoA isomerase: EHHADH; enoyl-CoA hydratase / long-chain 3-hydroxyacyl-CoA dehydrogenase: HADHA.
(4) 3-Oxopalmitoyl-CoA <=> Tetradecanoyl-CoA + Acetyl-CoA. Tetradecanoyl-CoA + Acetyl-CoA <=> CoA + 3-Oxopalmitoyl-CoA (R03991, EC 2.3.1.16). Catalysed by acetyl-CoA acyltransferase 2: ACAA2 (122203408); acetyl-CoA acyltransferase: 122216203, HADHB (122216537); acetyl-CoA acyltransferase 1: ACAA1 (122229581).
(5) Tetradecanoyl-CoA => trans-Tetradec-2-enoyl-CoA. Tetradecanoyl-CoA + FAD <=> trans-Tetradec-2-enoyl-CoA + FADH2 (R03990, EC 1.3.3.6, 1.3.8.7, 1.3.8.8, 1.3.8.9). Catalysed by acyl-CoA oxidase: ACOX1, ACOX3; acyl-CoA dehydrogenase: ACADM; long-chain-acyl-CoA dehydrogenase: ACADL; very long chain acyl-CoA dehydrogenase: ACADVL.
(6) trans-Tetradec-2-enoyl-CoA <=> (S)-3-Hydroxytetradecanoyl-CoA. (S)-3-Hydroxytetradecanoyl-CoA <=> trans-Tetradec-2-enoyl-CoA + H2O (R04740, EC 4.2.1.17). Catalysed by enoyl-CoA hydratase: ECHS1; enoyl-CoA hydratase / 3-hydroxyacyl-CoA dehydrogenase / 3,2-trans-enoyl-CoA isomerase: EHHADH; enoyl-CoA hydratase / long-chain 3-hydroxyacyl-CoA dehydrogenase: HADHA.
(7) (S)-3-Hydroxytetradecanoyl-CoA <=> 3-Oxotetradecanoyl-CoA. (S)-3-Hydroxytetradecanoyl-CoA + NAD+ <=> 3-Oxotetradecanoyl-CoA + NADH (R04739, EC 1.1.1.211, 1.1.1.35). Catalysed by 3-hydroxyacyl-CoA dehydrogenase: HADH; enoyl-CoA hydratase / 3-hydroxyacyl-CoA dehydrogenase / 3,2-trans-enoyl-CoA isomerase: EHHADH; enoyl-CoA hydratase / long-chain 3-hydroxyacyl-CoA dehydrogenase: HADHA.
(8) 3-Oxotetradecanoyl-CoA <=> Lauroyl-CoA + Acetyl-CoA. Lauroyl-CoA + Acetyl-CoA <=> CoA + 3-Oxotetradecanoyl-CoA (R03858, EC 2.3.1.16). Catalysed by acetyl-CoA acyltransferase 2: ACAA2; acetyl-CoA acyltransferase: 122216203, HADHB; acetyl-CoA acyltransferase 1: ACAA1.
(9) Lauroyl-CoA => 2-trans-Dodecenoyl-CoA. Lauroyl-CoA + FAD <=> 2-trans-Dodecenoyl-CoA + FADH2 (R03857, EC 1.3.3.6, 1.3.8.7, 1.3.8.8). Catalysed by acyl-CoA oxidase: ACOX1, ACOX3; acyl-CoA dehydrogenase: ACADM; long-chain-acyl-CoA dehydrogenase: ACADL.
(10) 2-trans-Dodecenoyl-CoA <=> (S)-3-Hydroxydodecanoyl-CoA. (S)-3-Hydroxydodecanoyl-CoA <=> 2-trans-Dodecenoyl-CoA + H2O (R04170, EC 4.2.1.17). Catalysed by enoyl-CoA hydratase: ECHS1; enoyl-CoA hydratase / 3-hydroxyacyl-CoA dehydrogenase / 3,2-trans-enoyl-CoA isomerase: EHHADH; enoyl-CoA hydratase / long-chain 3-hydroxyacyl-CoA dehydrogenase: HADHA.
(11) (S)-3-Hydroxydodecanoyl-CoA <=> 3-Oxododecanoyl-CoA. (S)-3-Hydroxydodecanoyl-CoA + NAD+ <=> 3-Oxododecanoyl-CoA + NADH + H+ (R04741, EC 1.1.1.211, 1.1.1.35). Catalysed by 3-hydroxyacyl-CoA dehydrogenase: HADH; enoyl-CoA hydratase / 3-hydroxyacyl-CoA dehydrogenase / 3,2-trans-enoyl-CoA isomerase: EHHADH; enoyl-CoA hydratase / long-chain 3-hydroxyacyl-CoA dehydrogenase: HADHA.
(12) 3-Oxododecanoyl-CoA <=> Decanoyl-CoA + Acetyl-CoA. Decanoyl-CoA + Acetyl-CoA <=> CoA + 3-Oxododecanoyl-CoA (R04742, EC 2.3.1.16). Catalysed by acetyl-CoA acyltransferase 2: ACAA2; acetyl-CoA acyltransferase: 122216203, HADHB; acetyl-CoA acyltransferase 1: ACAA1.
(13) Decanoyl-CoA => trans-Dec-2-enoyl-CoA. Decanoyl-CoA + FAD <=> trans-Dec-2-enoyl-CoA + FADH2 (R04754, EC 1.3.3.6, 1.3.8.7, 1.3.8.8). Catalysed by acyl-CoA oxidase: ACOX1, ACOX3; acyl-CoA dehydrogenase: ACADM; long-chain-acyl-CoA dehydrogenase: ACADL.
(14) trans-Dec-2-enoyl-CoA <=> (S)-Hydroxydecanoyl-CoA. (S)-Hydroxydecanoyl-CoA <=> trans-Dec-2-enoyl-CoA + H2O (R04744, EC 4.2.1.17). Catalysed by enoyl-CoA hydratase: ECHS1; enoyl-CoA hydratase / 3-hydroxyacyl-CoA dehydrogenase / 3,2-trans-enoyl-CoA isomerase: EHHADH; enoyl-CoA hydratase / long-chain 3-hydroxyacyl-CoA dehydrogenase: HADHA.
(15) (S)-Hydroxydecanoyl-CoA <=> 3-Oxodecanoyl-CoA. (S)-Hydroxydecanoyl-CoA + NAD+ <=> 3-Oxodecanoyl-CoA + NADH + H+ (R04743, EC 1.1.1.211, 1.1.1.35). Catalysed by 3-hydroxyacyl-CoA dehydrogenase: HADH; enoyl-CoA hydratase / 3-hydroxyacyl-CoA dehydrogenase / 3,2-trans-enoyl-CoA isomerase: EHHADH; enoyl-CoA hydratase / long-chain 3-hydroxyacyl-CoA dehydrogenase: HADHA.
(16) 3-Oxodecanoyl-CoA <=> Octanoyl-CoA + Acetyl-CoA. Octanoyl-CoA + Acetyl-CoA <=> CoA + 3-Oxodecanoyl-CoA (R03778, EC 2.3.1.16). Catalysed by acetyl-CoA acyltransferase 2: ACAA2; acetyl-CoA acyltransferase: 122216203, HADHB; acetyl-CoA acyltransferase 1: ACAA1.
(17) Octanoyl-CoA => trans-Oct-2-enoyl-CoA. Octanoyl-CoA + FAD <=> trans-Oct-2-enoyl-CoA + FADH2 (R03777, EC 1.3.3.6, 1.3.8.7, 1.3.8.8). Catalysed by acyl-CoA oxidase: ACOX1, ACOX3; acyl-CoA dehydrogenase: ACADM; long-chain-acyl-CoA dehydrogenase: ACADL.
(18) trans-Oct-2-enoyl-CoA <=> (S)-3-Hydroxyoctanoyl-CoA. (S)-3-Hydroxyoctanoyl-CoA <=> trans-Oct-2-enoyl-CoA + H2O (R04746, EC 4.2.1.17). Catalysed by enoyl-CoA hydratase: ECHS1; enoyl-CoA hydratase / 3-hydroxyacyl-CoA dehydrogenase / 3,2-trans-enoyl-CoA isomerase: EHHADH; enoyl-CoA hydratase / long-chain 3-hydroxyacyl-CoA dehydrogenase: HADHA.
(19) (S)-3-Hydroxyoctanoyl-CoA <=> 3-Oxooctanoyl-CoA. (S)-3-Hydroxyoctanoyl-CoA + NAD+ <=> 3-Oxooctanoyl-CoA + NADH + H+ (R04745, EC 1.1.1.211, 1.1.1.35). Catalysed by 3-hydroxyacyl-CoA dehydrogenase: HADH; enoyl-CoA hydratase / 3-hydroxyacyl-CoA dehydrogenase / 3,2-trans-enoyl-CoA isomerase: EHHADH; enoyl-CoA hydratase / long-chain 3-hydroxyacyl-CoA dehydrogenase: HADHA.
(20) 3-Oxooctanoyl-CoA <=> Hexanoyl-CoA + Acetyl-CoA. Hexanoyl-CoA + Acetyl-CoA <=> CoA + 3-Oxooctanoyl-CoA (R04747, EC 2.3.1.16). Catalysed by acetyl-CoA acyltransferase 2: ACAA2; acetyl-CoA acyltransferase: 122216203, HADHB; acetyl-CoA acyltransferase 1: ACAA1.
(21) Hexanoyl-CoA => trans-Hex-2-enoyl-CoA. Hexanoyl-CoA + FAD <=> trans-Hex-2-enoyl-CoA + FADH2 (R04751, EC 1.3.3.6, 1.3.8.1, 1.3.8.5, 1.3.8.7, 1.3.8.8). Catalysed by acyl-CoA oxidase: ACOX1, ACOX3; butyryl-CoA dehydrogenase: ACADS (122203657); acyl-CoA dehydrogenase: ACADM; long-chain-acyl-CoA dehydrogenase: ACADL; short-chain 2-methylacyl-CoA dehydrogenase: ACADSB (122202513).
(22) trans-Hex-2-enoyl-CoA <=> (S)-Hydroxyhexanoyl-CoA. (S)-Hydroxyhexanoyl-CoA <=> trans-Hex-2-enoyl-CoA + H2O (R04749, EC 4.2.1.17). Catalysed by enoyl-CoA hydratase: ECHS1; enoyl-CoA hydratase / 3-hydroxyacyl-CoA dehydrogenase / 3,2-trans-enoyl-CoA isomerase: EHHADH; enoyl-CoA hydratase / long-chain 3-hydroxyacyl-CoA dehydrogenase: HADHA.
(23) (S)-Hydroxyhexanoyl-CoA <=> 3-Oxohexanoyl-CoA. (S)-Hydroxyhexanoyl-CoA + NAD+ <=> 3-Oxohexanoyl-CoA + NADH + H+ (R04748, EC 1.1.1.211, 1.1.1.35). Catalysed by 3-hydroxyacyl-CoA dehydrogenase: HADH; enoyl-CoA hydratase / 3-hydroxyacyl-CoA dehydrogenase / 3,2-trans-enoyl-CoA isomerase: EHHADH; enoyl-CoA hydratase / long-chain 3-hydroxyacyl-CoA dehydrogenase: HADHA.
(24) 3-Oxohexanoyl-CoA <=> Butanoyl-CoA + Acetyl-CoA. Acetyl-CoA + Butanoyl-CoA <=> CoA + 3-Oxohexanoyl-CoA (R01177, EC 2.3.1.16, 2.3.1.9). Catalysed by acetyl-CoA C-acetyltransferase: ACAT1 (122200057), ACAT2 (122220561); acetyl-CoA acyltransferase 2: ACAA2; acetyl-CoA acyltransferase: 122216203, HADHB; acetyl-CoA acyltransferase 1: ACAA1.
(25) Butanoyl-CoA => Crotonoyl-CoA. Butanoyl-CoA + FAD <=> FADH2 + Crotonoyl-CoA (R01175, EC 1.3.3.6, 1.3.8.1, 1.3.8.7). Catalysed by acyl-CoA oxidase: ACOX1, ACOX3; butyryl-CoA dehydrogenase: ACADS; acyl-CoA dehydrogenase: ACADM; short-chain 2-methylacyl-CoA dehydrogenase: ACADSB.
(26) Crotonoyl-CoA <=> (S)-3-Hydroxybutanoyl-CoA. (S)-3-Hydroxybutanoyl-CoA <=> Crotonoyl-CoA + H2O (R03026, EC 4.2.1.17). Catalysed by enoyl-CoA hydratase: ECHS1; enoyl-CoA hydratase / 3-hydroxyacyl-CoA dehydrogenase / 3,2-trans-enoyl-CoA isomerase: EHHADH; enoyl-CoA hydratase / long-chain 3-hydroxyacyl-CoA dehydrogenase: HADHA.
(27) (S)-3-Hydroxybutanoyl-CoA <=> Acetoacetyl-CoA. (S)-3-Hydroxybutanoyl-CoA + NAD+ <=> Acetoacetyl-CoA + NADH + H+ (R01975, EC 1.1.1.35). Catalysed by 3-hydroxyacyl-CoA dehydrogenase: HADH; enoyl-CoA hydratase / 3-hydroxyacyl-CoA dehydrogenase / 3,2-trans-enoyl-CoA isomerase: EHHADH.
(28) Acetoacetyl-CoA <=> Acetyl-CoA. 2 Acetyl-CoA <=> CoA + Acetoacetyl-CoA (R00238, EC 2.3.1.16, 2.3.1.9). Catalysed by acetyl-CoA C-acetyltransferase: ACAT1, ACAT2; acetyl-CoA acyltransferase 2: ACAA2; acetyl-CoA acyltransferase: 122216203, HADHB; acetyl-CoA acyltransferase 1: ACAA1.

Further reactions
  Hexadecanoic acid <=> Palmitoyl-CoA. ATP + Hexadecanoic acid + CoA <=> AMP + Palmitoyl-CoA + Diphosphate (R01280, EC 6.2.1.3). Catalysed by long-chain-fatty-acid---CoA ligase: ACSL5 (122202262), ACSL1 (122217383), ACSL6 (122217512), ACSL3 (122226699); long-chain-fatty-acid---CoA ligase: 122213829.
  L-Palmitoylcarnitine => Palmitoyl-CoA. Palmitoyl-CoA + L-Carnitine <=> CoA + L-Palmitoylcarnitine (R01923, EC 2.3.1.21). Catalysed by carnitine O-palmitoyltransferase 1, liver isoform: CPT1A (122199275); carnitine O-palmitoyltransferase 2: CPT2 (122227454); carnitine O-palmitoyltransferase 1, muscle isoform: CPT1B (122225303); carnitine O-palmitoyltransferase 1, brain isoform: CPT1C (122208510).
  Glutaryl-CoA => Crotonoyl-CoA. Glutaryl-CoA + FAD <=> FADH2 + Crotonoyl-CoA + CO2 (R02487, EC 1.3.8.6). Catalysed by glutaryl-CoA dehydrogenase: GCDH (122214019).
  cis,cis-3,6-Dodecadienoyl-CoA <=> trans,cis-Lauro-2,6-dienoyl-CoA (R04756, EC 5.3.3.8). Catalysed by enoyl-CoA hydratase / 3-hydroxyacyl-CoA dehydrogenase / 3,2-trans-enoyl-CoA isomerase: EHHADH.
  Primary alcohol <=> Aldehyde. Primary alcohol + NAD+ <=> Aldehyde + NADH + H+ (R00623, EC 1.1.1.1). Catalysed by S-(hydroxymethyl)glutathione dehydrogenase / alcohol dehydrogenase: ADH5 (122218020); alcohol dehydrogenase 1/7: 122217062; alcohol dehydrogenase 4: ADH4 (122218457).
  Aldehyde <=> Fatty acid. Aldehyde + NAD+ + H2O <=> Fatty acid + NADH + H+ (R00631, EC 1.2.1.3). Catalysed by aldehyde dehydrogenase (NAD+): ALDH2 (122204269), ALDH1B1 (122205191), ALDH3A2 (122206227), ALDH16A1 (122207912); aldehyde dehydrogenase family 9 member A1: ALDH9A1 (122211470); aldehyde dehydrogenase family 7 member A1: ALDH7A1 (122217206).
  Fatty acid => omega-Hydroxy fatty acid. Fatty acid + Oxygen + [Reduced NADPH---hemoprotein reductase] <=> omega-Hydroxy fatty acid + [Oxidized NADPH---hemoprotein reductase] + H2O (R01348, EC 1.14.14.80). Catalysed by long-chain fatty acid omega-monooxygenase: 122217970.

Modules complete in this genome
  beta-Oxidation, acyl-CoA synthesis (M00086)
  beta-Oxidation (M00087)
